A KEGG organism pathway
Organism: Garra rufa (doctor fish) (Eukaryotes > Animals > Fishes > Cypriniformes)
The steps and any description are KEGG's general ones. This genome's genes are matched to them by orthology.

[Reaction sequence 1]
1. L-Leucine <=> 4-Methyl-2-oxopentanoate. L-Leucine + 2-Oxoglutarate <=> 4-Methyl-2-oxopentanoate + L-Glutamate (R01090, EC 2.6.1.42). Catalysed by branched-chain amino acid aminotransferase: bcat2 (141301155), bcat1 (141333129).
2. 4-Methyl-2-oxopentanoate + Enzyme N6-(lipoyl)lysine => [Dihydrolipoyllysine-residue (2-methylpropanoyl)transferase] S-(3-methylbutanoyl)dihydrolipoyllysine. 4-Methyl-2-oxopentanoate + Thiamin diphosphate <=> 3-Methyl-1-hydroxybutyl-ThPP + CO2 (R07601, EC 1.2.4.4). Catalysed by 2-oxoisovalerate dehydrogenase E1 component subunit alpha: bckdha (141345762); 2-oxoisovalerate dehydrogenase E1 component subunit beta: bckdhb (141342686). Then: 3-Methyl-1-hydroxybutyl-ThPP + Enzyme N6-(lipoyl)lysine <=> [Dihydrolipoyllysine-residue (2-methylpropanoyl)transferase] S-(3-methylbutanoyl)dihydrolipoyllysine + Thiamin diphosphate (R07602, EC 1.2.4.4). Catalysed by 2-oxoisovalerate dehydrogenase E1 component subunit alpha: bckdha; 2-oxoisovalerate dehydrogenase E1 component subunit beta: bckdhb.
3. [Dihydrolipoyllysine-residue (2-methylpropanoyl)transferase] S-(3-methylbutanoyl)dihydrolipoyllysine => 3-Methylbutanoyl-CoA + Enzyme N6-(dihydrolipoyl)lysine. 3-Methylbutanoyl-CoA + Enzyme N6-(dihydrolipoyl)lysine <=> CoA + [Dihydrolipoyllysine-residue (2-methylpropanoyl)transferase] S-(3-methylbutanoyl)dihydrolipoyllysine (R04097, EC 2.3.1.168). Catalysed by 2-oxoisovalerate dehydrogenase E2 component (dihydrolipoyl transacylase): dbt (141338615).
4. Enzyme N6-(dihydrolipoyl)lysine => Enzyme N6-(lipoyl)lysine. Enzyme N6-(dihydrolipoyl)lysine + NAD+ <=> Enzyme N6-(lipoyl)lysine + NADH + H+ (R07618, EC 1.8.1.4). Catalysed by dihydrolipoyl dehydrogenase: dld (141301513).
5. From the product of step 3: 3-Methylbutanoyl-CoA => 3-Methylcrotonyl-CoA. 3-Methylbutanoyl-CoA + FAD <=> 3-Methylcrotonyl-CoA + FADH2 (R04095, EC 1.3.8.7). Catalysed by acyl-CoA dehydrogenase: acadm (141344022).
6. 3-Methylcrotonyl-CoA => 3-Methylglutaconyl-CoA. ATP + 3-Methylcrotonyl-CoA + HCO3- <=> ADP + Orthophosphate + 3-Methylglutaconyl-CoA (R04138, EC 6.4.1.4). Catalysed by 3-methylcrotonyl-CoA carboxylase alpha subunit: 141338644; 3-methylcrotonyl-CoA carboxylase beta subunit: 141287353, mccc2 (141334682).
7. 3-Methylglutaconyl-CoA <=> (S)-3-Hydroxy-3-methylglutaryl-CoA. (S)-3-Hydroxy-3-methylglutaryl-CoA <=> 3-Methylglutaconyl-CoA + H2O (R02085, EC 4.2.1.18). Catalysed by methylglutaconyl-CoA hydratase: 141299357, auh (141299487).
8. (S)-3-Hydroxy-3-methylglutaryl-CoA => Acetoacetate. (S)-3-Hydroxy-3-methylglutaryl-CoA <=> Acetyl-CoA + Acetoacetate (R01360, EC 4.1.3.4). Catalysed by hydroxymethylglutaryl-CoA lyase: hmgcl (141295302), hmgcll1 (141325961).

[Reaction sequence 2]
1. Propanoyl-CoA => (S)-Methylmalonyl-CoA. ATP + Propanoyl-CoA + HCO3- <=> ADP + Orthophosphate + (S)-Methylmalonyl-CoA (R01859, EC 6.4.1.3). Catalysed by propionyl-CoA carboxylase alpha subunit: pcca (141336454); propionyl-CoA carboxylase beta subunit: pccb (141343586).
2. (S)-Methylmalonyl-CoA <=> (R)-Methylmalonyl-CoA. (R)-Methylmalonyl-CoA <=> (S)-Methylmalonyl-CoA (R02765, EC 5.1.99.1). Catalysed by methylmalonyl-CoA/ethylmalonyl-CoA epimerase: mcee (141332027).
3. (R)-Methylmalonyl-CoA <=> Succinyl-CoA (R00833, EC 5.4.99.2). Catalysed by methylmalonyl-CoA mutase: mmut (141283597).

[Further reactions]
- 3-Methyl-2-oxobutanoic acid + Thiamin diphosphate => 2-Methyl-1-hydroxypropyl-ThPP. 3-Methyl-2-oxobutanoic acid + Thiamin diphosphate <=> 2-Methyl-1-hydroxypropyl-ThPP + CO2 (R07599, EC 1.2.4.4). Catalysed by 2-oxoisovalerate dehydrogenase E1 component subunit alpha: bckdha; 2-oxoisovalerate dehydrogenase E1 component subunit beta: bckdhb.
- 2-Methyl-1-hydroxypropyl-ThPP + Enzyme N6-(lipoyl)lysine <=> [Dihydrolipoyllysine-residue (2-methylpropanoyl)transferase] S-(2-methylpropanoyl)dihydrolipoyllysine + Thiamin diphosphate (R07600, EC 1.2.4.4). Catalysed by 2-oxoisovalerate dehydrogenase E1 component subunit alpha: bckdha; 2-oxoisovalerate dehydrogenase E1 component subunit beta: bckdhb.
- (S)-3-Methyl-2-oxopentanoic acid + Thiamin diphosphate => 2-Methyl-1-hydroxybutyl-ThPP. (S)-3-Methyl-2-oxopentanoic acid + Thiamin diphosphate <=> 2-Methyl-1-hydroxybutyl-ThPP + CO2 (R07603, EC 1.2.4.4). Catalysed by 2-oxoisovalerate dehydrogenase E1 component subunit alpha: bckdha; 2-oxoisovalerate dehydrogenase E1 component subunit beta: bckdhb.
- Enzyme N6-(lipoyl)lysine + 2-Methyl-1-hydroxybutyl-ThPP => [Dihydrolipoyllysine-residue (2-methylpropanoyl)transferase] S-(2-methylbutanoyl)dihydrolipoyllysine + Thiamin diphosphate. 2-Methyl-1-hydroxybutyl-ThPP + Enzyme N6-(lipoyl)lysine <=> [Dihydrolipoyllysine-residue (2-methylpropanoyl)transferase] S-(2-methylbutanoyl)dihydrolipoyllysine + Thiamin diphosphate (R07604, EC 1.2.4.4). Catalysed by 2-oxoisovalerate dehydrogenase E1 component subunit alpha: bckdha; 2-oxoisovalerate dehydrogenase E1 component subunit beta: bckdhb.
- [Dihydrolipoyllysine-residue (2-methylpropanoyl)transferase] S-(2-methylbutanoyl)dihydrolipoyllysine => (S)-2-Methylbutanoyl-CoA + Enzyme N6-(dihydrolipoyl)lysine. (S)-2-Methylbutanoyl-CoA + Enzyme N6-(dihydrolipoyl)lysine <=> CoA + [Dihydrolipoyllysine-residue (2-methylpropanoyl)transferase] S-(2-methylbutanoyl)dihydrolipoyllysine (R03174, EC 2.3.1.168). Catalysed by 2-oxoisovalerate dehydrogenase E2 component (dihydrolipoyl transacylase): dbt.
- (S)-2-Methylbutanoyl-CoA => 2-Methylbut-2-enoyl-CoA. (S)-2-Methylbutanoyl-CoA + Acceptor <=> 2-Methylbut-2-enoyl-CoA + Reduced acceptor (R03172, EC 1.3.8.1, 1.3.8.5, 1.3.8.7). Catalysed by butyryl-CoA dehydrogenase: acads (141299468); acyl-CoA dehydrogenase: acadm; short-chain 2-methylacyl-CoA dehydrogenase: acadsb (141297796).
- 2-Methylbut-2-enoyl-CoA => (2S,3S)-3-Hydroxy-2-methylbutanoyl-CoA. (2S,3S)-3-Hydroxy-2-methylbutanoyl-CoA <=> 2-Methylbut-2-enoyl-CoA + H2O (R04204, EC 4.2.1.17). Catalysed by enoyl-CoA hydratase: echs1 (141325340); enoyl-CoA hydratase / 3-hydroxyacyl-CoA dehydrogenase / 3,2-trans-enoyl-CoA isomerase: ehhadh (141340904); enoyl-CoA hydratase / long-chain 3-hydroxyacyl-CoA dehydrogenase: hadhab (141295579), hadhaa (141348501).
- (2S,3S)-3-Hydroxy-2-methylbutanoyl-CoA <=> 2-Methylacetoacetyl-CoA. (2S,3S)-3-Hydroxy-2-methylbutanoyl-CoA + NAD+ <=> 2-Methylacetoacetyl-CoA + NADH + H+ (R04203, EC 1.1.1.178, 1.1.1.35). Catalysed by 3-hydroxyacyl-CoA dehydrogenase: hadh (141336630); enoyl-CoA hydratase / 3-hydroxyacyl-CoA dehydrogenase / 3,2-trans-enoyl-CoA isomerase: ehhadh; 3-hydroxyacyl-CoA dehydrogenase / 3-hydroxy-2-methylbutyryl-CoA dehydrogenase: hsd17b10 (141291442).
- 2-Methylacetoacetyl-CoA => Propanoyl-CoA + Acetyl-CoA. Propanoyl-CoA + Acetyl-CoA <=> CoA + 2-Methylacetoacetyl-CoA (R00927, EC 2.3.1.16). Catalysed by acetyl-CoA acyltransferase 2: acaa2 (141287111); acetyl-CoA acyltransferase: hadhb (141348500); acetyl-CoA acyltransferase 1: acaa1 (141300142), 141300236.
- Acetyl-CoA <=> Acetoacetyl-CoA. 2 Acetyl-CoA <=> CoA + Acetoacetyl-CoA (R00238, EC 2.3.1.16, 2.3.1.9). Catalysed by acetyl-CoA C-acetyltransferase: acat2 (141283186), acat1 (141299202); acetyl-CoA acyltransferase 2: acaa2; acetyl-CoA acyltransferase: hadhb; acetyl-CoA acyltransferase 1: acaa1, 141300236.
- Acetyl-CoA + Acetoacetyl-CoA => (S)-3-Hydroxy-3-methylglutaryl-CoA. (S)-3-Hydroxy-3-methylglutaryl-CoA + CoA <=> Acetyl-CoA + H2O + Acetoacetyl-CoA (R01978, EC 2.3.3.10). Catalysed by hydroxymethylglutaryl-CoA synthase: hmgcs1 (141299129).
- [Dihydrolipoyllysine-residue (2-methylpropanoyl)transferase] S-(2-methylpropanoyl)dihydrolipoyllysine => 2-Methylpropanoyl-CoA + Enzyme N6-(dihydrolipoyl)lysine. 2-Methylpropanoyl-CoA + Enzyme N6-(dihydrolipoyl)lysine <=> CoA + [Dihydrolipoyllysine-residue (2-methylpropanoyl)transferase] S-(2-methylpropanoyl)dihydrolipoyllysine (R02662, EC 2.3.1.168). Catalysed by 2-oxoisovalerate dehydrogenase E2 component (dihydrolipoyl transacylase): dbt.
- 2-Methylpropanoyl-CoA => 2-Methylprop-2-enoyl-CoA. 2-Methylpropanoyl-CoA + Acceptor <=> 2-Methylprop-2-enoyl-CoA + Reduced acceptor (R02661, EC 1.3.8.1, 1.3.8.5, 1.3.8.7, 1.3.99.-). Catalysed by butyryl-CoA dehydrogenase: acads; acyl-CoA dehydrogenase: acadm; short-chain 2-methylacyl-CoA dehydrogenase: acadsb; isobutyryl-CoA dehydrogenase: acad8 (141284186).
- 2-Methylprop-2-enoyl-CoA => (S)-3-Hydroxyisobutyryl-CoA. 2-Methylprop-2-enoyl-CoA + H2O <=> (S)-3-Hydroxyisobutyryl-CoA (R04224, EC 4.2.1.17). Catalysed by enoyl-CoA hydratase: echs1; enoyl-CoA hydratase / 3-hydroxyacyl-CoA dehydrogenase / 3,2-trans-enoyl-CoA isomerase: ehhadh; enoyl-CoA hydratase / long-chain 3-hydroxyacyl-CoA dehydrogenase: hadhab, hadhaa.
- (S)-3-Hydroxyisobutyryl-CoA => (S)-3-Hydroxyisobutyrate. (S)-3-Hydroxyisobutyryl-CoA + H2O <=> CoA + (S)-3-Hydroxyisobutyrate (R05064, EC 3.1.2.4). Catalysed by 3-hydroxyisobutyryl-CoA hydrolase: hibch (141340895).
- (S)-3-Hydroxyisobutyrate <=> (S)-Methylmalonate semialdehyde. (S)-3-Hydroxyisobutyrate + NAD+ <=> (S)-Methylmalonate semialdehyde + NADH + H+ (R05066, EC 1.1.1.31). Catalysed by 3-hydroxyisobutyrate dehydrogenase: hibadhb (141342425).
- (S)-Methylmalonate semialdehyde => Methylmalonate. (S)-Methylmalonate semialdehyde + NAD+ + H2O <=> Methylmalonate + NADH + H+ (R03869, EC 1.2.1.3). Catalysed by aldehyde dehydrogenase (NAD+): aldh3a2a (141284522), aldh3a1 (141284865), aldh3a2b (141292474), aldh2.2 (141334359), aldh16a1 (141335134); aldehyde dehydrogenase family 9 member A1: aldh9a1a.1 (141286771), aldh9a1b (141345033); aldehyde dehydrogenase family 7 member A1: aldh7a1 (141299691).
- (S)-Methylmalonate semialdehyde => Methylmalonate. Methylmalonate + Hydrogen peroxide <=> (S)-Methylmalonate semialdehyde + Oxygen + H2O (R03871, EC 1.2.3.1). Catalysed by aldehyde oxidase: aox5 (141338045), 141338364, aox6 (141338365).
- 3-Methylcrotonyl-CoA <=> 3-Hydroxyisovaleryl-CoA. 3-Hydroxyisovaleryl-CoA <=> 3-Methylcrotonyl-CoA + H2O (R04137, EC 4.2.1.17). Catalysed by enoyl-CoA hydratase: echs1; enoyl-CoA hydratase / 3-hydroxyacyl-CoA dehydrogenase / 3,2-trans-enoyl-CoA isomerase: ehhadh; enoyl-CoA hydratase / long-chain 3-hydroxyacyl-CoA dehydrogenase: hadhab, hadhaa.
- Acetoacetate <=> Acetoacetyl-CoA. Succinyl-CoA + Acetoacetate <=> Succinate + Acetoacetyl-CoA (R00410, EC 2.8.3.5). Catalysed by 3-oxoacid CoA-transferase: 141287678, oxct1b (141292516).
- Acetoacetate => Acetoacetyl-CoA. ATP + Acetoacetate + CoA <=> AMP + Diphosphate + Acetoacetyl-CoA (R01357, EC 6.2.1.16). Catalysed by acetoacetyl-CoA synthetase: aacs (141335199).
- L-Valine <=> 3-Methyl-2-oxobutanoic acid. L-Valine + 2-Oxoglutarate <=> 3-Methyl-2-oxobutanoic acid + L-Glutamate (R01214, EC 2.6.1.42). Catalysed by branched-chain amino acid aminotransferase: bcat2, bcat1.
- (R)-3-Amino-2-methylpropanoate <=> 2-Methyl-3-oxopropanoate. (R)-3-Amino-2-methylpropanoate + Pyruvate <=> 2-Methyl-3-oxopropanoate + L-Alanine (R02050, EC 2.6.1.40). Catalysed by alanine-glyoxylate transaminase / (R)-3-amino-2-methylpropionate-pyruvate transaminase: 141292424, agxt2 (141292555).
- 2-Methyl-3-oxopropanoate => Propanoyl-CoA. 2-Methyl-3-oxopropanoate + CoA + NAD+ <=> Propanoyl-CoA + CO2 + NADH + H+ (R00922, EC 1.2.1.27). Catalysed by malonate-semialdehyde dehydrogenase (acetylating) / methylmalonate-semialdehyde dehydrogenase: aldh6a1 (141296069).
- L-Isoleucine => (S)-3-Methyl-2-oxopentanoic acid. L-Isoleucine + H2O + Oxygen <=> (S)-3-Methyl-2-oxopentanoic acid + Ammonia + Hydrogen peroxide (R02197, EC 1.4.3.2). Catalysed by L-amino-acid oxidase: il4i1 (141284335).
- L-Isoleucine <=> (S)-3-Methyl-2-oxopentanoic acid. L-Isoleucine + 2-Oxoglutarate <=> (S)-3-Methyl-2-oxopentanoic acid + L-Glutamate (R02199, EC 2.6.1.42). Catalysed by branched-chain amino acid aminotransferase: bcat2, bcat1.
- L-3-Aminoisobutanoate <=> (S)-Methylmalonate semialdehyde. L-3-Aminoisobutanoate + 2-Oxoglutarate <=> (S)-Methylmalonate semialdehyde + L-Glutamate (R04188, EC 2.6.1.22). Catalysed by 4-aminobutyrate aminotransferase / (S)-3-amino-2-methylpropionate transaminase: abat (141335589).

The pathway described above: Valine, leucine and isoleucine degradation - Garra rufa (doctor fish)
KEGG pathway grf00280
Class: Metabolism > Amino acid metabolism

[Modules complete in this genome]
- Leucine degradation, leucine => acetoacetate + acetyl-CoA (M00036)
- Propanoyl-CoA metabolism, propanoyl-CoA => succinyl-CoA (M00741)
